Organism: Populus trichocarpa
Source: MapMan bin assignment (PLAZA 5.0)

Genes assigned to this bin (2):
- Potri.010G183832
- LOC7462098 (SNF2 domain-containing protein CLASSY 2)

MapMan bin: Chromatin organisation > DNA methylation > RNA-directed DNA methylation (RdDM) pathway > RDR2-polymerase accessory protein (CLSY1/2)
Identifier: 12.5.1.10
Parent bin: Chromatin organisation > DNA methylation > RNA-directed DNA methylation (RdDM) pathway
